# Oxidative phosphorylation - Thermoanaerobacterium saccharolyticum
KEGG pathway tsh00190
Organism: Thermoanaerobacterium saccharolyticum (Prokaryotes > Bacteria > Clostridia > Thermoanaerobacterium)
The steps and any description are KEGG's general ones. This genome's genes are matched to them by orthology.
Class: Metabolism > Energy metabolism

Genes
- Tsac_1529: FAD-dependent pyridine nucleotide-disulfide oxidoreductase [K03885; EC 1.6.5.9]
- Tsac_1423: ATP synthase subunit alpha [K02111; EC 7.1.2.2, 7.2.2.1]
- Tsac_1425: ATP synthase subunit beta [K02112; EC 7.1.2.2, 7.2.2.1]
- Tsac_1424: ATP synthase gamma chain [K02115]
- Tsac_1422: ATP synthase subunit delta [K02113]
- Tsac_1426: ATP synthase epsilon chain [K02114]
- Tsac_1419: ATP synthase subunit a [K02108]
- Tsac_1421: ATP synthase subunit b [K02109]
- Tsac_1420: ATP synthase subunit c [K02110]
- Tsac_0825: putative signal transduction protein with CBS domains [K15986; EC 3.6.1.1]

Modules complete in this genome
- F-type ATPase, prokaryotes and chloroplasts (M00157)
